Hexose metabolism in Spirosoma linguale DSM 74

Class: Carbohydrate metabolism. Proteins placed by automatic annotation (unreviewed entries).

Member: aldose 1-epimerase (EC 5.1.3.3). Genes: Slin_2977 (D2QKG3), Slin_1235 (D2QL46)
  alpha-D-glucose = beta-D-glucose [RHEA:10264]
